Glycerolipid metabolism in Arthroderma benhamiae (strain ATCC MYA-4681 / CBS 112371)
Subsystem of Path2Models BMID000000141028, a genome-scale metabolic model of Arthroderma benhamiae (strain ATCC MYA-4681 / CBS 112371). It holds 11 reactions and 12 genes.
The model assigns no subsystems; reactions are grouped by the KEGG pathway of their KEGG reaction, so a group may be only a fragment of its pathway. Arrows are two-way because the pipeline did not curate directions.

1. ATP:(R)-glycerate 3-phosphotransferase (MNXR2756_i), EC 2.7.1.31
   H(+) + 3-phospho-D-glycerate + ADP ⇌ D-glycerate + ATP  (intracellular)
   Genes: ARB_05824

2. D-Glyceraldehyde:NAD+ oxidoreductase (MNXR2740_i), EC 1.2.1.3
   H2O + D-glyceraldehyde + NAD(+) ⇌ 2 H(+) + NADH(2-) + D-glycerate  (intracellular)
   Genes: ARB_01730

3. Phospholipid:1,2-diacyl-sn-glycerol O-acyltransferase (MNXR36178_i), EC 2.3.1.158
   H(+) + phospholipid derivative + 1,2-diacyl-sn-glycerol ⇌ a triacylglycerol + monoacylglycerol phosphate  (intracellular)
   Genes: ARB_01216

4. acyl-CoA:1,2-diacyl-sn-glycerol O-acyltransferase (MNXR5828_i), EC 2.3.1.20
   CoA + a triacylglycerol ⇌ acyl-CoA + 1,2-diacyl-sn-glycerol  (intracellular)
   Genes: ARB_04951

5. 1,2-diacyl-sn-glycerol 3-phosphate phosphohydrolase (MNXR4097_i), EC 3.1.3.4, 3.1.3.81
   1,2-diacyl-sn-glycerol + phosphate ⇌ a 1,2-diacylglycerol-3-phosphate + H2O  (intracellular)
   Genes: ARB_00030 or ARB_05368

6. acyl-CoA:1-acyl-sn-glycerol-3-phosphate 2-O-acyltransferase (MNXR7806_i), EC 2.3.1.51
   a 1,2-diacylglycerol-3-phosphate + CoA ⇌ 1-acyl-sn-glycerol 3-phosphate + acyl-CoA  (intracellular)
   Genes: ARB_04117 or ARB_04925

7. acyl-CoA:sn-glycerol-3-phosphate 1-O-acyltransferase (MNXR6027_i), EC 2.3.1.15
   CoA + 1-acyl-sn-glycerol 3-phosphate ⇌ acyl-CoA + sn-glycerol 3-phosphate(2-)  (intracellular)
   Genes: ARB_02331

8. sn-glycerol-3-phosphate phosphohydrolase (MNXR2452_i), EC 3.1.3.21
   H2O + sn-glycerol 3-phosphate(2-) ⇌ alditol + phosphate  (intracellular)
   Genes: ARB_03171 or ARB_00372 or ARB_06419

9. ATP:glycerol 3-phosphotransferase (MNXR2771_i), EC 2.7.1.30
   H(+) + sn-glycerol 3-phosphate(2-) + ADP ⇌ ATP + alditol  (intracellular)
   Genes: ARB_00372 or ARB_06419 or ARB_03171

10. ATP:1,2-diacylglycerol 3-phosphotransferase (MNXR1417_i), EC 2.7.1.107
   H(+) + a 1,2-diacylglycerol-3-phosphate + ADP ⇌ ATP + 1,2-diacyl-sn-glycerol  (intracellular)
   Genes: ARB_00030 or ARB_05368

11. triacylglycerol acylhydrolase (MNXR32817_i), EC 3.1.1.3, 3.1.1.34, 3.1.1.79
   H2O + a triacylglycerol ⇌ H(+) + 1,2-diacyl-sn-glycerol + fatty acid anion  (intracellular)
   Genes: ARB_04951

Genes: ARB_05824, ARB_01216, ARB_04951, ARB_00030, ARB_05368, ARB_04117, ARB_04925, ARB_02331, ARB_03171, ARB_00372, ARB_06419, ARB_01730